Gut microbiome atlas model msp_0961: genome-scale metabolic model of unclassified Clostridiales 2 (metagenomic species pangenome msp_0961)
An automatically built model of a metagenomic species pangenome from the Human Gut Microbiome Atlas. It has no gene rules.

The model has 1153 reactions, 1184 metabolites and 0 genes. Metabolites by compartment: cytosol 1059, boundary 124, extracellularC 1.
The model file names no subsystems; reactions are grouped by the subsystem or pathway that their identifiers have in BiGG, VMH, KEGG or MetaCyc, so a group may be only a fragment of its pathway.

Subsystems (reactions, genes):
- Reactions with no subsystem: 388, 0
- Transport: 124, 0
- Exchange and demand reactions: 118, 0
- Purine metabolism: 54, 0
- Fatty acid biosynthesis: 46, 0
- Pyrimidine metabolism: 41, 0
- Cysteine and methionine metabolism: 19, 0
- Aminoacyl-tRNA biosynthesis: 17, 0
- Glycolysis / Gluconeogenesis: 15, 0
- Porphyrin and chlorophyll metabolism: 14, 0
- Peptidoglycan biosynthesis: 13, 0
- Lysine biosynthesis: 12, 0
- One carbon pool by folate: 12, 0
- Terpenoid backbone biosynthesis: 12, 0
- Starch and sucrose metabolism: 10, 0
- Thiamine metabolism: 9, 0
- Glycerophospholipid metabolism: 9, 0
- Drug metabolism - other enzymes: 9, 0
- Amino sugar and nucleotide sugar metabolism: 8, 0
- Alanine, aspartate and glutamate metabolism: 8, 0
- Glycerolipid metabolism: 8, 0
- Pantothenate and CoA biosynthesis: 7, 0
- Arginine and proline metabolism: 7, 0
- Pentose phosphate pathway: 7, 0
- Phenylalanine, tyrosine and tryptophan biosynthesis: 7, 0
- Tyrosine metabolism: 7, 0
- Nicotinate and nicotinamide metabolism: 6, 0
- Pyruvate metabolism: 6, 0
- Glyoxylate and dicarboxylate metabolism: 6, 0
- Propanoate metabolism: 6, 0
- Benzoate degradation: 6, 0
- Phenylpropanoid biosynthesis: 6, 0
- Nitrogen metabolism: 5, 0
- Phenylalanine metabolism: 5, 0
- Butanoate metabolism: 5, 0
- Galactose metabolism: 4, 0
- Glycine, serine and threonine metabolism: 4, 0
- Sulfur metabolism: 4, 0
- Ubiquinone and other terpenoid-quinone biosynthesis: 4, 0
- Methane metabolism: 4, 0
- Biotin metabolism: 4, 0
- Sphingolipid metabolism: 4, 0
- Primary bile acid biosynthesis: 4, 0
- Riboflavin metabolism: 3, 0
- Taurine and hypotaurine metabolism: 3, 0
- D-Glutamine and D-glutamate metabolism: 3, 0
- Glutathione metabolism: 3, 0
- Streptomycin biosynthesis: 3, 0
- Fructose and mannose metabolism: 3, 0
- Histidine metabolism: 3, 0
- Valine, leucine and isoleucine biosynthesis: 3, 0
- Lipopolysaccharide biosynthesis: 3, 0
- D-Alanine metabolism: 2, 0
- Synthesis and degradation of ketone bodies: 2, 0
- Carbon fixation in photosynthetic organisms: 2, 0
- Inositol phosphate metabolism: 2, 0
- Pentose and glucuronate interconversions: 2, 0
- Steroid hormone biosynthesis: 2, 0
- Naphthalene degradation: 2, 0
- Arachidonic acid metabolism: 2, 0
- Fatty Acid Degradation: 2, 0
- superpathway of fatty acid biosynthesis II (plant): 2, 0
- Chloroalkane and chloroalkene degradation: 2, 0
- (aminomethyl)phosphonate degradation: 1, 0
- Vitamin B6 metabolism: 1, 0
- superoxide radicals degradation: 1, 0
- guaiacol biosynthesis: 1, 0
- choline-O-sulfate degradation: 1, 0
- Toluene degradation: 1, 0
- superpathway of (Kdo)2-lipid A biosynthesis: 1, 0
- succinoglycan biosynthesis: 1, 0
- sedoheptulose bisphosphate bypass: 1, 0
- L-lysine biosynthesis I: 1, 0
- methylglyoxal degradation VI: 1, 0
- Tryptophan metabolism: 1, 0
- D-Arginine and D-ornithine metabolism: 1, 0
- lactose degradation II: 1, 0
- Aminobenzoate degradation: 1, 0
- Chlorocyclohexane and chlorobenzene degradation: 1, 0
- poly(ribitol phosphate) wall teichoic acid biosynthesis I (B. subtilis): 1, 0
- Polyketide sugar unit biosynthesis: 1, 0
- Isoflavonoid biosynthesis: 1, 0
- Biosynthesis of ansamycins: 1, 0
- Biosynthesis of vancomycin group antibiotics: 1, 0
- long-chain fatty acid activation: 1, 0
- N-Glycan biosynthesis: 1, 0
- Citrate cycle (TCA cycle): 1, 0
- Ether lipid metabolism: 1, 0
- Salmonella enterica serotype O:4 O antigen biosynthesis (group B1): 1, 0
- Glycosphingolipid biosynthesis - ganglio series: 1, 0
- Penicillin and cephalosporin biosynthesis: 1, 0
- UREA CYCLE: 1, 0
- Ascorbate and aldarate metabolism: 1, 0
- Biosynthesis of unsaturated fatty acids: 1, 0
- enterobacterial common antigen biosynthesis: 1, 0
- palmitate biosynthesis I (animals and fungi): 1, 0
- superpathway of branched chain amino acid biosynthesis: 1, 0
- superpathway of phospholipid biosynthesis I (bacteria): 1, 0
- Flavone and flavonol biosynthesis: 1, 0
- Drug metabolism - cytochrome P450: 1, 0
- sulfide oxidation III (persulfide dioxygenase): 1, 0
- ATP biosynthesis: 1, 0
- L-leucine degradation I: 1, 0

Biomass reaction Biomass_Bacteria: 54.613 H2O + 59.98 ATP + 0.001787 NAD + 4.5e-05 NADH + 0.000335 NADPH + 0.000112 NADP + 0.000168 CoA + 0.01128 NH3 + 0.000223 FAD + 0.000223 Pyridoxal phosphate + 0.000223 S-Adenosyl-L-methionine + 0.000279 Acetyl-CoA + 0.2557 L-Glutamate + 0.000223 Heme + 0.003008 Mn2+ + 0.5953 Glycine + 0.003008 Zn2+ + 0.4991 L-Alanine + 0.2091 GTP + 0.3334 L-Lysine + 0.2342 L-Aspartate + 0.000223 GSH + 0.00376 Sulfate + 0.2874 L-Arginine + 0.1298 CTP + 0.2557 L-Glutamine + 0.2097 L-Serine + 0.000223 TPP + 0.003008 Cu2+ + 0.1493 L-Methionine + 0.1401 UTP + 0.004512 Ca2+ + 0.05523 L-Tryptophan + 0.18 L-Phenylalanine + 0.134 L-Tyrosine + 3.1e-05 Malonyl-CoA + 9.8e-05 Succinyl-CoA + 0.08899 L-Cysteine + 0.000223 Tetrahydrofolate + 0.004512 Cl- + 0.4378 L-Leucine + 0.02481 dATP + 0.03327 Putrescine + 0.0921 L-Histidine + 0.000223 5-10-Methylenetetrahydrofolate + 0.2148 L-Proline + 0.2342 L-Asparagine + 0.003008 Co2+ + 0.4119 L-Valine + 0.2465 L-Threonine + 0.000223 10-Formyltetrahydrofolate + 0.000223 Chorismate + 0.000223 Riboflavin + 0.02561 dGTP + 0.007519 Mg + 0.006744 Spermidine + 0.2823 L-Isoleucine + 0.000223 5-Methyltetrahydrofolate + 0.02561 dCTP + 0.02481 TTP + 0.000223 Siroheme + 5.5e-05 Bactoprenyl diphosphate + 0.006767 Fe2+ + 0.006767 fe3 + 0.001345 two linked disacharide tripeptide murein units (uncrosslinked, middle of chain) + 0.000605 two disacharide linked murein units, tripeptide crosslinked tetrapeptide (A2pm->D-ala) (middle of chain) + 0.005381 two linked disacharide tetrapeptide murein units (uncrosslinked, middle of chain) + 0.005448 two disacharide linked murein units, tetrapeptide corsslinked tetrapeptide (A2pm->D-ala) (middle of chain) + 0.000673 three disacharide linked murein units (tetrapeptide crosslinked tetrapeptide (A2pm->D-ala) & tetrapeptide corsslinked tetrapeptide (A2pm->D-ala)) (middle of chain) => 59.81 ADP + 58.8062 Phosphate + 0.7498 PPi + 59.81 H+ + Biomass